# Cell wall organisation > hemicellulose > xyloglucan > modification and degradation

Organism: Oryza sativa Kitaake
Source: MapMan bin assignment (PLAZA 5.0)

Cell wall organisation > hemicellulose > xyloglucan > modification and degradation > xyloglucan O-acetyltransferase (AXY9) (1):
- OsKitaake10g175600

Cell wall organisation > hemicellulose > xyloglucan > modification and degradation > xyloglucan O-acetyltransferase (AXY4) (2):
- OsKitaake06g092700
- OsKitaake09g079500

Cell wall organisation > hemicellulose > xyloglucan > modification and degradation > 1,2-alpha-fucosidase (2):
OsKitaake10g061500, OsKitaake10g060800

Cell wall organisation > hemicellulose > xyloglucan > modification and degradation > 1,2-beta-galactosidase (1):
- OsKitaake01g418700

Cell wall organisation > hemicellulose > xyloglucan > modification and degradation > 1,6-alpha-xylosidase (1):
- OsKitaake01g021000

Cell wall organisation > hemicellulose > xyloglucan > modification and degradation > xyloglucan endotransglucosylase/hydrolase (4):
- OsKitaake02g389500
- OsKitaake03g007900
- OsKitaake07g140900
- OsKitaake10g179500

Cell wall organisation > hemicellulose > xyloglucan > modification and degradation > alpha-L-fucosidase (FXG) (2):
OsKitaake07g209300, OsKitaake07g209400

Identifier: 21.2.1.2
Parent bin: Cell wall organisation > hemicellulose > xyloglucan
Child terms with annotated genes: Cell wall organisation > hemicellulose > xyloglucan > modification and degradation > xyloglucan O-acetyltransferase (AXY9) (1); Cell wall organisation > hemicellulose > xyloglucan > modification and degradation > xyloglucan O-acetyltransferase (AXY4) (2); Cell wall organisation > hemicellulose > xyloglucan > modification and degradation > 1,2-alpha-fucosidase (2); Cell wall organisation > hemicellulose > xyloglucan > modification and degradation > 1,2-beta-galactosidase (1); Cell wall organisation > hemicellulose > xyloglucan > modification and degradation > 1,6-alpha-xylosidase (1); Cell wall organisation > hemicellulose > xyloglucan > modification and degradation > xyloglucan endotransglucosylase/hydrolase (4); Cell wall organisation > hemicellulose > xyloglucan > modification and degradation > alpha-L-fucosidase (FXG) (2)
